Organism: Homo sapiens

Components:
FKBP2 (Peptidyl-prolyl cis-trans isomerase FKBP2, UniProt P26885)
GABRA3 (Gamma-aminobutyric acid receptor subunit alpha-3, UniProt P34903)
LYZL2 (Lysozyme-like protein 2, UniProt Q7Z4W2)
TMEM131 (Transmembrane protein 131, UniProt Q92545)
TTC17 (Tetratricopeptide repeat protein 17, UniProt Q96AE7)

hu.MAP: huMAP3_09136.1
Evidence: machine learning method evidence used in automatic assertion (ECO:0008004)

Complex: Predicted complex FKBP2-GABRA3-LYZL2-TMEM131 and others
Complex Portal accession: CPX-19910